A KEGG organism pathway
Organism: Acidovorax radicis (Prokaryotes > Bacteria > Betaproteobacteria > Acidovorax)
Projected from a reference pathway through KEGG orthologs, so not all of it need apply to this organism.

## Genes
* KI609_18270: RNA pyrophosphohydrolase [K08311; EC 3.6.1.-]
* KI609_06930: Rne/Rng family ribonuclease [K08300; EC 3.1.26.12]
* eno (KI609_07920): phosphopyruvate hydratase [K01689; EC 4.2.1.11]
* pnp (KI609_07620): polyribonucleotide nucleotidyltransferase [K00962; EC 2.7.7.8]
* KI609_14520: DEAD/DEAH box helicase [K11927; EC 5.6.2.7]
* KI609_14735: DEAD/DEAH box helicase [K11927; EC 5.6.2.7]
* KI609_17525: DEAD/DEAH box helicase [K11927; EC 5.6.2.7]
* rnr (KI609_08735): ribonuclease R [K12573; EC 3.1.13.1]
* recQ (KI609_00810): DNA helicase RecQ [K03654; EC 5.6.2.4]
* rho (KI609_08975): transcription termination factor Rho [K03628]
* dnaK (KI609_07400): molecular chaperone DnaK [K04043]
* groL (KI609_18750): chaperonin GroEL [K04077; EC 5.6.1.7]
* hfq (KI609_08465): RNA chaperone Hfq [K03666]
* ppk1 (KI609_08905): polyphosphate kinase 1 [K00937; EC 2.7.4.1]
* ppk2 (KI609_17355): polyphosphate kinase 2 [K22468; EC 2.7.4.34]
* pcnB (KI609_17300): polynucleotide adenylyltransferase PcnB [K00970; EC 2.7.7.19]

This pathway is RNA degradation - Acidovorax radicis.
KEGG pathway arad03018
Class: Genetic Information Processing > Folding, sorting and degradation
